Organism: Acer truncatum
Source: MapMan bin assignment (PLAZA 5.0)

Genes assigned to this bin (5):
Atru.chr1.1201 Atru.chr7.1849 Atru.chr7.1606 Atru.chr11.2559 Atru.chr13.395

MapMan bin: Phytohormone action > cytokinin > conjugation and degradation > cytokinin dehydrogenase
Identifier: 11.4.3.2
Parent bin: Phytohormone action > cytokinin > conjugation and degradation
